A KEGG organism pathway
Organism: Thermococcus sp. 2319x1 (Prokaryotes > Archaea > Methanobacteriota > Thermococcus)
The steps and any description are KEGG's general ones. This genome's genes are matched to them by orthology.

Reactions
- 3-Ketoglutaryl-[acp] methyl ester => 3-Hydroxyglutaryl-[acp] methyl ester. 3-Ketoglutaryl-[acp] methyl ester + NADPH + H+ <=> 3-Hydroxyglutaryl-[acp] methyl ester + NADP+ (R10116, EC 1.1.1.100). Catalysed by 3-oxoacyl-[acyl-carrier protein] reductase: ADU37_CDS06950, ADU37_CDS21410.
- 3-Ketopimeloyl-[acp] methyl ester => 3-Hydroxypimeloyl-[acp] methyl ester. 3-Ketopimeloyl-[acp] methyl ester + NADPH + H+ <=> 3-Hydroxypimeloyl-[acp] methyl ester + NADP+ (R10120, EC 1.1.1.100). Catalysed by 3-oxoacyl-[acyl-carrier protein] reductase: ADU37_CDS06950, ADU37_CDS21410.
- Biotin => Biotinyl-5'-AMP. ATP + Biotin <=> Diphosphate + Biotinyl-5'-AMP (R01074, EC 6.3.4.15). Catalysed by BirA family transcriptional regulator, biotin operon repressor / biotin---[acetyl-CoA-carboxylase] ligase: ADU37_CDS01690, ADU37_CDS11480.
- Biotinyl-5'-AMP => Holo-[carboxylase]. Biotinyl-5'-AMP + Apo-[carboxylase] <=> AMP + Holo-[carboxylase] (R05145, EC 6.3.4.15). Catalysed by BirA family transcriptional regulator, biotin operon repressor / biotin---[acetyl-CoA-carboxylase] ligase: ADU37_CDS01690, ADU37_CDS11480.

This pathway is Biotin metabolism - Thermococcus sp. 2319x1.
KEGG pathway thv00780
Class: Metabolism > Metabolism of cofactors and vitamins
